Pathway: Biotin metabolism - Campylobacter vulpis
KEGG pathway cvu00780
Organism: Campylobacter vulpis (Prokaryotes > Bacteria > Campylobacterota > Campylobacter)
Projected from a reference pathway through KEGG orthologs, so not all of it need apply to this organism.
Only part of this genome's gene assignments is listed here.
Class: Metabolism > Metabolism of cofactors and vitamins

## Pimeloyl-ACP biosynthesis, BioC-BioH pathway, malonyl-ACP => pimeloyl-ACP (module M00572, complete in this genome)
Step 1: Malonyl-[acyl-carrier protein] => Malonyl-[acp] methyl ester. S-Adenosyl-L-methionine + Malonyl-[acyl-carrier protein] <=> S-Adenosyl-L-homocysteine + Malonyl-[acp] methyl ester (R09543, EC 2.1.1.197). Catalysed by malonyl-CoA O-methyltransferase: bioC (CVULP_0947).
Step 2: Malonyl-[acp] methyl ester => 3-Ketoglutaryl-[acp] methyl ester. Malonyl-[acp] methyl ester + Malonyl-[acyl-carrier protein] <=> 3-Ketoglutaryl-[acp] methyl ester + CO2 + Acyl-carrier protein (R10115, EC 2.3.1.179). Catalysed by 3-oxoacyl-[acyl-carrier-protein] synthase II: fabF (CVULP_0662).
Step 3: 3-Ketoglutaryl-[acp] methyl ester => 3-Hydroxyglutaryl-[acp] methyl ester. 3-Ketoglutaryl-[acp] methyl ester + NADPH + H+ <=> 3-Hydroxyglutaryl-[acp] methyl ester + NADP+ (R10116, EC 1.1.1.100). Catalysed by 3-oxoacyl-[acyl-carrier protein] reductase: fabG (CVULP_0610).
Step 4: 3-Hydroxyglutaryl-[acp] methyl ester => Enoylglutaryl-[acp] methyl ester. 3-Hydroxyglutaryl-[acp] methyl ester <=> Enoylglutaryl-[acp] methyl ester + H2O (R10117, EC 4.2.1.59). Catalysed by 3-hydroxyacyl-[acyl-carrier-protein] dehydratase: fabZ (CVULP_1464).
Step 5: Enoylglutaryl-[acp] methyl ester => Glutaryl-[acp] methyl ester. Enoylglutaryl-[acp] methyl ester + NADPH + H+ <=> Glutaryl-[acp] methyl ester + NADP+ (R10118, EC 1.3.1.10). Catalysed by enoyl-[acyl-carrier protein] reductase I: fabI (CVULP_1555).
Step 6: Glutaryl-[acp] methyl ester => 3-Ketopimeloyl-[acp] methyl ester. Glutaryl-[acp] methyl ester + Malonyl-[acyl-carrier protein] <=> 3-Ketopimeloyl-[acp] methyl ester + CO2 + Acyl-carrier protein (R10119, EC 2.3.1.179). Catalysed by 3-oxoacyl-[acyl-carrier-protein] synthase II: fabF.
Step 7: 3-Ketopimeloyl-[acp] methyl ester => 3-Hydroxypimeloyl-[acp] methyl ester. 3-Ketopimeloyl-[acp] methyl ester + NADPH + H+ <=> 3-Hydroxypimeloyl-[acp] methyl ester + NADP+ (R10120, EC 1.1.1.100). Catalysed by 3-oxoacyl-[acyl-carrier protein] reductase: fabG.
Step 8: 3-Hydroxypimeloyl-[acp] methyl ester => Enoylpimeloyl-[acp] methyl ester. 3-Hydroxypimeloyl-[acp] methyl ester <=> Enoylpimeloyl-[acp] methyl ester + H2O (R10121, EC 4.2.1.59). Catalysed by 3-hydroxyacyl-[acyl-carrier-protein] dehydratase: fabZ.
Step 9: Enoylpimeloyl-[acp] methyl ester => Pimeloyl-[acyl-carrier protein] methyl ester. Enoylpimeloyl-[acp] methyl ester + NADPH + H+ <=> Pimeloyl-[acyl-carrier protein] methyl ester + NADP+ (R10122, EC 1.3.1.10). Catalysed by enoyl-[acyl-carrier protein] reductase I: fabI.
Step 10: Pimeloyl-[acyl-carrier protein] methyl ester => Pimeloyl-[acyl-carrier protein]. Reaction R09725.

## Biotin biosynthesis, pimeloyl-ACP/CoA => biotin (module M00123, complete in this genome)
Step 1: Pimeloyl-[acyl-carrier protein] => 8-Amino-7-oxononanoate. Pimeloyl-[acyl-carrier protein] + L-Alanine <=> 8-Amino-7-oxononanoate + Acyl-carrier protein + CO2 (R10124, EC 2.3.1.47). Catalysed by 8-amino-7-oxononanoate synthase: bioF (CVULP_0949).
Step 2: New starting compound: Pimeloyl-CoA => 8-Amino-7-oxononanoate. Pimeloyl-CoA + L-Alanine <=> 8-Amino-7-oxononanoate + CoA + CO2 (R03210, EC 2.3.1.47). Catalysed by 8-amino-7-oxononanoate synthase: bioF.
Step 3: 8-Amino-7-oxononanoate => 7,8-Diaminononanoate. S-Adenosyl-L-methionine + 8-Amino-7-oxononanoate <=> S-Adenosyl-4-methylthio-2-oxobutanoate + 7,8-Diaminononanoate (R03231, EC 2.6.1.62). Catalysed by adenosylmethionine---8-amino-7-oxononanoate aminotransferase: bioA (CVULP_0950).
Step 4: 7,8-Diaminononanoate => Dethiobiotin. ATP + 7,8-Diaminononanoate + CO2 <=> ADP + Orthophosphate + Dethiobiotin (R03182, EC 6.3.3.3). Catalysed by dethiobiotin synthetase: bioD (CVULP_0951).
Step 5: Dethiobiotin => Biotin. Dethiobiotin + Sulfur donor + 2 S-Adenosyl-L-methionine + 2 e- + 2 H+ <=> Biotin + 2 L-Methionine + 2 5'-Deoxyadenosine (R01078, EC 2.8.1.6). Catalysed by biotin synthase: bioB (CVULP_1593).

## Further reactions
8-Amino-7-(carboxyamino)nonanoate => Dethiobiotin. 8-Amino-7-(carboxyamino)nonanoate + ATP <=> Dethiobiotin + ADP + Orthophosphate (R12934, EC 6.3.3.3). Catalysed by dethiobiotin synthetase: bioD.
Biotin => Biotinyl-5'-AMP. ATP + Biotin <=> Diphosphate + Biotinyl-5'-AMP (R01074, EC 6.3.4.15). Catalysed by BirA family transcriptional regulator, biotin operon repressor / biotin---[acetyl-CoA-carboxylase] ligase: birA (CVULP_1622).
Biotinyl-5'-AMP => Holo-[carboxylase]. Biotinyl-5'-AMP + Apo-[carboxylase] <=> AMP + Holo-[carboxylase] (R05145, EC 6.3.4.15). Catalysed by BirA family transcriptional regulator, biotin operon repressor / biotin---[acetyl-CoA-carboxylase] ligase: birA.

## Modules complete in this genome
Biotin biosynthesis, pimeloyl-ACP/CoA => biotin (M00123)
Pimeloyl-ACP biosynthesis, BioC-BioH pathway, malonyl-ACP => pimeloyl-ACP (M00572)
